NAD(+) biosynthesis in Pyrobaculum ferrireducens

Class: Cofactor biosynthesis. Proteins placed by automatic annotation (unreviewed entries).

Sub-pathway: NAD(+) from deamido-NAD(+) (ammonia route)
Step 1 of 1: NAD(+) synthase (EC 6.3.1.5). Genes: nadE (P186_2588, G7VDJ3)
  deamido-NAD(+) + NH4(+) + ATP = AMP + diphosphate + NAD(+) + H(+) [RHEA:21188]

Sub-pathway: NAD(+) from nicotinamide D-ribonucleotide
Step 1 of 1: nicotinamide-nucleotide adenylyltransferase (EC 2.7.7.1). Genes: P186_2728 (G7VEE0), P186_0532 (G7VH81)
  beta-nicotinamide D-ribonucleotide + ATP + H(+) = diphosphate + NAD(+) [RHEA:21360]

Sub-pathway: nicotinate D-ribonucleotide from nicotinate
Step 1 of 1: nicotinate phosphoribosyltransferase (EC 6.3.4.21). Genes: P186_1543 (G7VFF6)
  5-phospho-alpha-D-ribose 1-diphosphate + nicotinate + ATP + H2O = nicotinate beta-D-ribonucleotide + ADP + phosphate + diphosphate [RHEA:36163]
